A KEGG organism pathway
Organism: Serratia rhizosphaerae (Prokaryotes > Bacteria > Enterobacteria > Serratia)
Genes are placed on KEGG's reference pathway by orthology. The organism may not use every step.

[Reactions]
  D-Fructose 6-phosphate <=> D-Mannose 6-phosphate. D-Mannose 6-phosphate <=> D-Fructose 6-phosphate (R00772, EC 5.3.1.8). Catalysed by mannose-6-phosphate isomerase: manA (FO014_21395).
  D-Fructose => D-Fructose 6-phosphate. ATP + D-Fructose <=> ADP + D-Fructose 6-phosphate (R00760, EC 2.7.1.4). Catalysed by fructokinase: FO014_05080, FO014_13195.
  D-Fructose 6-phosphate => D-Fructose 1,6-bisphosphate. ATP + D-Fructose 6-phosphate <=> ADP + D-Fructose 1,6-bisphosphate (R00756, EC 2.7.1.11). Catalysed by 6-phosphofructokinase 1: pfkA (FO014_10660), FO014_21340.
  D-Fructose 1,6-bisphosphate => D-Fructose 6-phosphate. D-Fructose 1,6-bisphosphate + H2O <=> D-Fructose 6-phosphate + Orthophosphate (R00762, EC 3.1.3.11). Catalysed by fructose-1,6-bisphosphatase II: glpX (FO014_10695); fructose-1,6-bisphosphatase I: FO014_08085.
  D-Fructose 1,6-bisphosphate <=> D-Glyceraldehyde 3-phosphate. D-Fructose 1,6-bisphosphate <=> Glycerone phosphate + D-Glyceraldehyde 3-phosphate (R01068, EC 4.1.2.13). Catalysed by fructose-bisphosphate aldolase, class II: fbaA (FO014_14985), FO014_21325; fructose-bisphosphate aldolase, class I: fbaB (FO014_16700).
  D-Glyceraldehyde 3-phosphate <=> Glycerone phosphate (R01015, EC 5.3.1.1). Catalysed by triosephosphate isomerase (TIM): tpiA (FO014_10670).
  D-Fructose 1-phosphate <=> Glycerone phosphate + D-Glyceraldehyde (R02568, EC 4.1.2.13). Catalysed by fructose-bisphosphate aldolase, class II: fbaA, FO014_21325; fructose-bisphosphate aldolase, class I: fbaB.
  D-Fructose 1-phosphate => D-Fructose 1,6-bisphosphate. ATP + D-Fructose 1-phosphate <=> ADP + D-Fructose 1,6-bisphosphate (R13203, EC 2.7.1.56). Catalysed by 1-phosphofructokinase: fruK (FO014_18420).
  D-Fructose => D-Fructose 1-phosphate. Protein N(pi)-phospho-L-histidine + D-Fructose <=> Protein histidine + D-Fructose 1-phosphate (R03232, EC 2.7.1.202). Catalysed by fructose PTS system EIIBC or EIIC component: fruA (FO014_18425).
  D-Mannose => D-Mannose 6-phosphate. Protein N(pi)-phospho-L-histidine + D-Mannose <=> Protein histidine + D-Mannose 6-phosphate (R02630, EC 2.7.1.191). Catalysed by mannose PTS system EIIAB component: manX (FO014_20050); mannose PTS system EIIC component: FO014_20045; mannose PTS system EIID component: FO014_20040.
  2-(alpha-D-Mannosyl)-3-phosphoglycerate => 2-O-(alpha-D-Mannosyl)-D-glycerate. 2-(alpha-D-Mannosyl)-3-phosphoglycerate + H2O <=> 2-O-(alpha-D-Mannosyl)-D-glycerate + Orthophosphate (R05790, EC 3.1.3.70). Catalysed by mannosyl-3-phosphoglycerate phosphatase: FO014_22395.
  2,4-Diketo-3-deoxy-L-fuconate => (S)-Lactate. 2,4-Diketo-3-deoxy-L-fuconate + H2O <=> (S)-Lactate + Pyruvate (R10691, EC 3.7.1.26). Catalysed by 2,4-didehydro-3-deoxy-L-rhamnonate hydrolase: FO014_07005.
  alpha-D-Glucose <=> D-Fructose (R00878, EC 5.3.1.5). Catalysed by xylose isomerase: xylA (FO014_09685).
  D-Allose 6-phosphate <=> D-Allulose 6-phosphate (R09030, EC 5.3.1.6). Catalysed by ribose 5-phosphate isomerase B: rpiB (FO014_17025).
  L-Fucono-1,5-lactone => L-Fuconate. L-Fucono-1,5-lactone + H2O <=> L-Fuconate (R10689, EC 3.1.1.120). Catalysed by L-fucono-1,5-lactonase: FO014_06995.
  L-Fuconate => 2-Dehydro-3-deoxy-L-fuconate. L-Fuconate <=> 2-Dehydro-3-deoxy-L-fuconate + H2O (R03688, EC 4.2.1.68). Catalysed by L-fuconate dehydratase: FO014_07000.
  2-Dehydro-3-deoxy-L-fuconate => 2,4-Diketo-3-deoxy-L-fuconate. 2-Dehydro-3-deoxy-L-fuconate + NAD+ <=> 2,4-Diketo-3-deoxy-L-fuconate + NADH + H+ (R10690, EC 1.1.1.434). Catalysed by 2-dehydro-3-deoxy-L-fuconate 4-dehydrogenase: FO014_07010.
  alpha-L-Fucopyranose <=> beta-L-Fucopyranose (R10764, EC 5.1.3.29). Catalysed by L-fucose mutarotase: FO014_22555.
  beta-L-Fucopyranose => L-Fucono-1,5-lactone. beta-L-Fucopyranose + NADP+ <=> L-Fucono-1,5-lactone + NADPH + H+ (R13105, EC 1.1.1.435). Catalysed by L-fucose dehydrogenase: FO014_06990.
  D-Mannitol 1-phosphate <=> D-Fructose 6-phosphate. D-Mannitol 1-phosphate + NAD+ <=> D-Fructose 6-phosphate + NADH + H+ (R00758, EC 1.1.1.17). Catalysed by mannitol-1-phosphate 5-dehydrogenase: FO014_09795.
  D-Mannitol 1-phosphate <=> Mannitol. D-Mannitol 1-phosphate + H2O <=> Mannitol + Orthophosphate (R02167, EC 3.1.3.22). Catalysed by mannitol-1-/sugar-/sorbitol-6-phosphatase: FO014_17825; mannitol-1-/sugar-/sorbitol-6-/2-deoxyglucose-6-phosphatase: hxpB (FO014_23730).
  Mannitol => D-Mannitol 1-phosphate. Protein N(pi)-phospho-L-histidine + Mannitol <=> Protein histidine + D-Mannitol 1-phosphate (R02704, EC 2.7.1.197). Catalysed by mannitol PTS system EIICBA or EIICB component: FO014_09800.

[Other genes on the map]
  FO014_06985: L-rhamnose mutarotase [K29028; EC 5.1.3.29]

This pathway is Fructose and mannose metabolism - Serratia rhizosphaerae.
KEGG pathway srhz00051
Class: Metabolism > Carbohydrate metabolism
